EMBL GEMs Streptomyces ossamyceticus NRRL B 3822: Lipids
Organism: Streptomyces ossamyceticus NRRL B 3822
5 reactions and 4 genes.
The model file names no subsystems; reactions are grouped by the subsystem or pathway that their identifiers have in BiGG, VMH, KEGG or MetaCyc, so a group may be only a fragment of its pathway.

1. Acetyl CoA C acyltransferase  decanoyl CoA (ACACT5r_1), EC 2.3.1.16
   Acetyl-CoA + Decanoyl CoA <-> 3-Oxododecanoyl-CoA + CoA  (cytosol)
   Genes: WP_055521266.1

2. Acetyl CoA C acyltransferase  dodecanoyl CoA (ACACT6r_1)
   Acetyl-CoA + Dodecanoyl CoA n C120CoA <-> 3-Oxotetradecanoyl-CoA + CoA  (cytosol)
   Genes: WP_055521266.1

3. Acyl CoA dehydrogenase  2 methylbutnoyl CoA (ACOAD20), EC 1.3.99.2
   O2 + 2 2-Methylbutanoyl-CoA -> 2 H2O + 2 Trans-2-Methylbut-2-enoyl-CoA  (cytosol)
   Genes: WP_055515746.1

4. Acyl CoA dehydrogenase  decanoyl CoA (ACOAD4_1), EC 1.1.1, 1.3.99.3
   NAD+ + Decanoyl CoA <-> Trans-Dec-2-enoyl-CoA + H+ + NADH  (cytosol)
   Genes: WP_055516948.1 or WP_055521497.1

5. Acyl CoA dehydrogenase  dodecanoyl CoA (ACOAD5_1)
   NAD+ + Dodecanoyl CoA n C120CoA <-> H+ + NADH + Trans Dodec 2 enoyl CoA  (cytosol)
   Genes: WP_055516948.1 or WP_055521497.1